Gut microbiome atlas model msp_0346: One carbon pool by folate
Organism: Lachnoclostridium sp. SNUG30386 / [Clostridium] sp. CAG:43 (metagenomic species pangenome msp_0346)
16 reactions.
The model file names no subsystems; reactions are grouped by the subsystem or pathway that their identifiers have in BiGG, VMH, KEGG or MetaCyc, so a group may be only a fragment of its pathway.

1. 5,6,7,8-Tetrahydrofolate:NAD+ oxidoreductase, EC 1.5.1.3
   NADH + H+ + Dihydrofolate → NAD + Tetrahydrofolate  (cytosol)

2. Formate:tetrahydrofolate ligase (ADP-forming), EC 3.5.4.9, 6.3.4.3
   ATP + Formate + Tetrahydrofolate → ADP + Phosphate + 10-Formyltetrahydrofolate  (cytosol)

3. 5,10-Methenyltetrahydrofolate 5-hydrolase(decyclizing), EC 3.5.4.9, 6.3.4.3
   H2O + 5-10-Methenyltetrahydrofolate ⇌ H+ + 10-Formyltetrahydrofolate  (cytosol)

4. 10-Formyltetrahydrofolate:L-methionyl-tRNA N-formyltransferase, EC 2.1.2.9
   10-Formyltetrahydrofolate + L-Methionyl-tRNA → H+ + Tetrahydrofolate + N-Formylmethionyl-tRNA  (cytosol)

5. dihydrofolate reductase, EC 1.5.1.3
   2 NADP + Tetrahydrofolate → 2 NADPH + 2 H+ + Folate  (cytosol)

6. 5,6,7,8-Tetrahydrofolate:NAD+ oxidoreductase, EC 1.5.1.3
   2 NAD + Tetrahydrofolate ⇌ 2 NADH + 2 H+ + Folate  (cytosol)

7. 5,6,7,8-Tetrahydrofolate:NADP+ oxidoreductase, EC 1.5.1.3
   NADPH + H+ + Dihydrofolate → NADP + Tetrahydrofolate  (cytosol)

8. 5,10-methylenetetrahydrofolate:NADP+ oxidoreductase, EC 1.5.1.5
   NADP + 5-10-Methylenetetrahydrofolate ⇌ NADPH + 5-10-Methenyltetrahydrofolate  (cytosol)

9. rxn03005, EC 2.1.2.2
   H2O + 5-10-Methenyltetrahydrofolate + GAR → 2 H+ + Tetrahydrofolate + N-Formyl-GAR  (cytosol)

10. 5-methyltetrahydrofolate:NADP+ oxidoreductase, EC 1.5.1.20, 1.7.99.5
   NADPH + H+ + 5-10-Methylenetetrahydrofolate → NADP + 5-Methyltetrahydrofolate  (cytosol)

11. Dihydrofolate:NAD+ oxidoreductase, EC 1.5.1.3
   NAD + Dihydrofolate → NADH + H+ + Folate  (cytosol)

12. Dihydrofolate:NADP+ oxidoreductase, EC 1.5.1.3
   NADP + Dihydrofolate → NADPH + H+ + Folate  (cytosol)

13. 5-Formyltetrahydrofolate cyclo-ligase (ADP-forming), EC 6.3.3.2
   ATP + 5-Formyltetrahydrofolate → ADP + Phosphate + 5-10-Methenyltetrahydrofolate  (cytosol)

14. 5-Formiminotetrahydrofolate ammonia-lyase (cyclizing), EC 4.3.1.4
   2 H+ + 5-Formiminotetrahydrofolate → NH3 + 5-10-Methenyltetrahydrofolate  (cytosol)

15. 5-Formyltetrahydrofolate:L-glutamate N-formiminotransferase, EC 2.1.2.5
   L-Glutamate + 5-Formyltetrahydrofolate → H+ + Tetrahydrofolate + N-Formyl-L-glutamate  (cytosol)

16. 5-methyltetrahydrofolate:NAD+ oxidoreductase, EC 1.5.1.20
   NADH + H+ + 5-10-Methylenetetrahydrofolate → NAD + 5-Methyltetrahydrofolate  (cytosol)